Organism: Zoysia japonica ssp. nagirizaki
Source: MapMan bin assignment (PLAZA 5.0)

Genes assigned to this bin (1):
- Zjn_sc00022.1.g04170.1.sm.mkhc

MapMan bin: Redox homeostasis > tocopherol biosynthesis > gamma-tocopherol methyltransferase (VTE4/TMT)
Identifier: 10.6.6
Parent bin: Redox homeostasis > tocopherol biosynthesis
